# Propanoate metabolism - Candidatus Nanopelagicus abundans
KEGG pathway nab00640
Organism: Candidatus Nanopelagicus abundans (Prokaryotes > Bacteria > Actinomycetota > Nanopelagicus)
Genes are placed on KEGG's reference pathway by orthology. The organism may not use every step.
Only part of this genome's gene assignments is listed here.
Class: Metabolism > Carbohydrate metabolism

Reactions
  Enzyme N6-(dihydrolipoyl)lysine => Enzyme N6-(lipoyl)lysine. Enzyme N6-(dihydrolipoyl)lysine + NAD+ <=> Enzyme N6-(lipoyl)lysine + NADH + H+ (R07618, EC 1.8.1.4). Catalysed by dihydrolipoyl dehydrogenase: B1sIIB91_02455.
  beta-Alanine <=> 3-Oxopropanoate. beta-Alanine + 2-Oxoglutarate <=> 3-Oxopropanoate + L-Glutamate (R00908, EC 2.6.1.19). Catalysed by 4-aminobutyrate aminotransferase / (S)-3-amino-2-methylpropionate transaminase / 5-aminovalerate transaminase: B1sIIB91_04105.
  Succinate <=> Succinyl-CoA. ATP + Succinate + CoA <=> ADP + Orthophosphate + Succinyl-CoA (R00405, EC 6.2.1.5). Catalysed by succinyl-CoA synthetase alpha subunit: B1sIIB91_00825.
